Methionine Metabolism in Roseovarius halotolerans CECT 8110
Subsystem of EMBL GEMs Roseovarius halotolerans CECT 8110, a genome-scale metabolic model of Roseovarius halotolerans CECT 8110. It holds 16 reactions and 13 genes.
The model file names no subsystems; reactions are grouped by the subsystem or pathway that their identifiers have in BiGG, VMH, KEGG or MetaCyc, so a group may be only a fragment of its pathway.

- Acetyl-CoA + L-Homoserine <=> Coenzyme A + O Acetyl L homoserine in the cytosol. Homoserine O trans acetylase (EC 2.3.1.31), encoded by WP_085816691.1 or WP_085818242.1.
- Hydrogen sulfide + O Acetyl L homoserine => Acetate + H+ + L-Homocysteine in the cytosol. O acetylhomoserine  thiol  lyase (EC 2.5.1.49), encoded by WP_085818242.1.
- S-Adenosyl-L-homocysteine + H2O <=> Adenosine + L-Homocysteine in the cytosol. Adenosylhomocysteinase (EC 3.3.1.1), encoded by WP_085817586.1.
- 5-Methyltetrahydrofolate + L-Homocysteine => H+ + L-Methionine + 5,6,7,8-Tetrahydrofolate in the cytosol. Methionine synthase (EC 2.1.1.13), encoded by WP_085816657.1.
- ATP + H2O + L-Methionine => S-Adenosyl-L-methionine + Phosphate + Diphosphate in the cytosol. Methionine adenosyltransferase (EC 2.5.1.6), encoded by WP_085816166.1.
- S-Adenosyl-L-methionine + Cytosine <=> S-Adenosyl-L-homocysteine + H+ + 5-Methylcytosine in the cytosol. Cytosine 5 methyltransferase (EC 2.1.1.37), no gene assigned.
- Hydrogen peroxide + L-Methionine => H2O + L-Methionine Sulfoxide in the cytosol. Methionine oxidation (spontaneous), spontaneous (no gene).
- L-Methionine Sulfoxide + Reduced thioredoxin => H2O + L-Methionine + Oxidized thioredoxin in the cytosol. L-methionine-S-oxide reductase (EC 1.8.4.14), encoded by WP_085817734.1 or WP_085817735.1.
- Hydrogen peroxide + L-Methionine => H2O + L-methionine-R-sulfoxide in the cytosol. Methionine oxidation 2 (spontaneous), spontaneous (no gene).
- L-methionine-R-sulfoxide + Reduced thioredoxin => H2O + L-Methionine + Oxidized thioredoxin in the cytosol. L-methionine-R-sulfoxide reductase (EC 1.8.4.14), encoded by WP_085817734.1 or WP_085817964.1 or (WP_085817626.1 and WP_085817964.1) or (WP_085817964.1 and WP_085818001.1).
- L-Homoserine + Succinyl-CoA => Coenzyme A + O-Succinyl-L-homoserine in the cytosol. Homoserine O-succinyltransferase (EC 2.3.1.46), encoded by WP_085816691.1.
- L-Cysteine + O-Succinyl-L-homoserine => L-Cystathionine + H+ + Succinate in the cytosol. O-succinylhomoserine lyase (L-cysteine) (EC 2.5.1.48), encoded by WP_085816518.1 or WP_085818242.1 or (WP_085816518.1 and WP_085818502.1).
- L-Cystathionine + H2O => 2-Oxobutanoate + L-Cysteine + Ammonium in the cytosol. Cystathionine g lyase (EC 4.4.1.1), encoded by WP_085816518.1.
- L-Cystathionine + H2O => L-Homocysteine + Ammonium + Pyruvate in the cytosol. Cystathionine b-lyase (EC 4.4.1.8), encoded by WP_085817123.1 or WP_085818242.1.
- Hydrogen sulfide + O-Succinyl-L-homoserine => H+ + L-Homocysteine + Succinate in the cytosol. O-succinylhomoserine lyase (H2S) (EC 2.5.1.48), encoded by WP_085816518.1 or WP_085818242.1.
- H2O + O-Succinyl-L-homoserine => 2-Oxobutanoate + H+ + Ammonium + Succinate in the cytosol. O succinylhomoserine lyase  elimination   reversible (EC 4.2.99.9), encoded by WP_085816518.1 or (WP_085816518.1 and WP_085818502.1).

Genes: WP_085817586.1, WP_085818242.1, WP_085816518.1, WP_085817123.1, WP_085816691.1, WP_085816166.1, WP_085816657.1, WP_085817734.1, WP_085817735.1, WP_085817964.1, WP_085817626.1, WP_085818001.1, WP_085818502.1